Organism: Triticum dicoccoides
Source: MapMan bin assignment (PLAZA 5.0)

Genes assigned to this bin (2):
- LOC119364082 (transcription factor BHLH156-like)
- TRIDC2AG040690

MapMan bin: Nutrient uptake > metal homeostasis > iron > regulation > iron uptake regulator (FIT)
Identifier: 25.4.2.1.5
Parent bin: Nutrient uptake > metal homeostasis > iron > regulation
